One subsystem of AGORA2 Bacteroides acidifaciens 1e8A, a genome-scale metabolic model of Bacteroides acidifaciens 1e8A, version 2.01: 165 reactions.

reaction | equation | compartment | EC | gene rule | PMID
meso-2,6-Diaminoheptanedioate diffusion extracellular to periplasm | meso-2,6-Diaminoheptanedioate [extracellular space] ⇌ meso-2,6-Diaminoheptanedioate [periplasm] | several | - | - | -
meso-2,6-Diaminoheptanedioate transport via proton symport, reversible, periplasmatic | meso-2,6-Diaminoheptanedioate [periplasm] + H+ [periplasm] ⇌ meso-2,6-Diaminoheptanedioate [cytosol] + H+ [cytosol] | several | - | - | -
2-Oxobutanoate diffusion extracellular to periplasm | 2-Oxobutanoate [extracellular space] ⇌ 2-Oxobutanoate [periplasm] | several | - | - | -
2-Oxobutanoate transport via proton symport, reversible, periplasmatic | 2-Oxobutanoate [periplasm] + H+ [periplasm] ⇌ 2-Oxobutanoate [cytosol] + H+ [cytosol] | several | - | - | -
acetate diffusion extracellular to periplasm | Acetate [extracellular space] ⇌ Acetate [periplasm] | several | - | - | -
acetate transporter, periplasmatic | Acetate [periplasm] ⇌ Acetate [cytosol] | several | - | - | -
Adenosine diffusion extracellular to periplasm | Adenosine [extracellular space] ⇌ Adenosine [periplasm] | several | - | - | -
Adenosine Transport Cnt3, periplasmatic | Adenosine [periplasm] + H+ [periplasm] ⇌ Adenosine [cytosol] + H+ [cytosol] | several | - | - | -
Adenosylcobalamin diffusion extracellular to periplasm | Adenosylcobalamin [extracellular space] ⇌ Adenosylcobalamin [periplasm] | several | - | - | -
Adenosylcobalamin transport via ABC system, periplasmatic | Adenosylcobalamin [periplasm] + ATP [cytosol] + H2O [cytosol] → Adenosylcobalamin [cytosol] + ADP [cytosol] + H+ [cytosol] + phosphate [cytosol] | several | - | - | -
L-alanine diffusion extracellular to periplasm | L-alanine [extracellular space] ⇌ L-alanine [periplasm] | several | - | - | -
L-Alanine Reversible Transport via Proton Symport, periplasmatic | L-alanine [periplasm] + H+ [periplasm] ⇌ L-alanine [cytosol] + H+ [cytosol] | several | - | - | -
Arabinotriose diffusion extracellular to periplasm | Arabinotriose [extracellular space] ⇌ Arabinotriose [periplasm] | several | - | - | -
L-arabinose diffusion extracellular to periplasm | L-arabinose [extracellular space] ⇌ L-arabinose [periplasm] | several | - | - | -
L-arginine diffusion extracellular to periplasm | L-arginine [extracellular space] ⇌ L-arginine [periplasm] | several | - | - | -
L arginine transport in via proton symport, periplasmatic | L-arginine [periplasm] + H+ [periplasm] → L-arginine [cytosol] + H+ [cytosol] | several | - | - | -
Arsenobetaine diffusion extracellular to periplasm | Arsenobetaine [extracellular space] ⇌ Arsenobetaine [periplasm] | several | - | - | -
arsenobetaine transport in via ABC system, periplasmatic | Arsenobetaine [periplasm] + ATP [cytosol] + H2O [cytosol] → ADP [cytosol] + Arsenobetaine [cytosol] + H+ [cytosol] + phosphate [cytosol] | several | - | - | -
calcium(2+) diffusion extracellular to periplasm | calcium(2+) [extracellular space] ⇌ calcium(2+) [periplasm] | several | 3.6.3.8 | - | -
citrate-ca2[c]:H+ symporter, periplasmatic | calcium(2+) [periplasm] + Citrate [periplasm] + H+ [periplasm] ⇌ calcium(2+) [cytosol] + Citrate [cytosol] + H+ [cytosol] | several | - | - | -
Cob(I)alamin diffusion extracellular to periplasm | Cob(I)alamin [extracellular space] ⇌ Cob(I)alamin [periplasm] | several | - | - | -
Cob(1)alamin transport via ABC system, periplasmatic | ATP [cytosol] + Cob(I)alamin [periplasm] + H2O [cytosol] → ADP [cytosol] + Cob(I)alamin [cytosol] + H+ [cytosol] + phosphate [cytosol] | several | 3.6.3.33 | - | -
Cob(II)alamin diffusion extracellular to periplasm | Cob(II)alamin [extracellular space] ⇌ Cob(II)alamin [periplasm] | several | - | - | -
Cob(II)alamin transport via ABC system, periplasmatic | ATP [cytosol] + Cob(II)alamin [periplasm] + H2O [cytosol] → ADP [cytosol] + Cob(II)alamin [cytosol] + H+ [cytosol] + phosphate [cytosol] | several | - | - | -
cadmium transport out via ABC system, periplasmatic | ATP [cytosol] + Cadmium [cytosol] + H2O [cytosol] → ADP [cytosol] + Cadmium [periplasm] + H+ [cytosol] + phosphate [cytosol] | several | - | - | -
cadmium transport out via antiport, reversible, periplasmatic | Cadmium [cytosol] + H+ [periplasm] + potassium [periplasm] ⇌ Cadmium [periplasm] + H+ [cytosol] + potassium [cytosol] | several | - | - | -
Cadmium diffusion extracellular to periplasm | Cadmium [extracellular space] ⇌ Cadmium [periplasm] | several | - | - | -
potassium transport via uniport reversible (facilitated diffusion), periplasmatic | potassium [periplasm] ⇌ potassium [cytosol] | several | - | - | -
potassium proton antiporter irreversible, periplasmatic | H+ [periplasm] + potassium [cytosol] → H+ [cytosol] + potassium [periplasm] | several | - | - | -
potassium diffusion extracellular to periplasm | potassium [extracellular space] ⇌ potassium [periplasm] | several | - | - | -
ZN2t4, periplasmatic | H+ [periplasm] + potassium [periplasm] + Zinc [cytosol] ⇌ H+ [cytosol] + potassium [cytosol] + Zinc [periplasm] | several | - | - | -
Zinc diffusion extracellular to periplasm | Zinc [extracellular space] ⇌ Zinc [periplasm] | several | - | - | -
zinc transport via ABC system, periplasmatic | ATP [cytosol] + H2O [cytosol] + Zinc [periplasm] → ADP [cytosol] + H+ [cytosol] + phosphate [cytosol] + Zinc [cytosol] | several | 3.6.3.5 | - | -
Citrate diffusion extracellular to periplasm | Citrate [extracellular space] ⇌ Citrate [periplasm] | several | - | - | -
Chloride diffusion extracellular to periplasm | Chloride [extracellular space] ⇌ Chloride [periplasm] | several | - | - | -
Major Facilitator(MFS) TCDB:2.A.1.14.6, periplasmatic | Chloride [periplasm] ⇌ Chloride [cytosol] | several | - | - | -
carbon dioxide diffusion extracellular to periplasm | CO2 [extracellular space] ⇌ CO2 [periplasm] | several | - | - | -
CO2 Transporter via Diffusion, periplasmatic | CO2 [periplasm] ⇌ CO2 [cytosol] | several | - | - | -
Co2+ diffusion extracellular to periplasm | Co2+ [extracellular space] ⇌ Co2+ [periplasm] | several | - | - | -
cobalt transport in/out via permease (no H+), periplasmatic | Co2+ [cytosol] ⇌ Co2+ [periplasm] | several | - | - | -
chromate transport out via proton antiport, periplasmatic | chromate [cytosol] + H+ [periplasm] ⇌ chromate [periplasm] + H+ [cytosol] | several | - | - | -
chromate diffusion extracellular to periplasm | chromate [extracellular space] ⇌ chromate [periplasm] | several | - | - | -
crotonobetaine diffusion extracellular to periplasm | crotonobetaine [extracellular space] ⇌ crotonobetaine [periplasm] | several | - | - | -
Crotono-betaine ABC transport, periplasmatic | ATP [cytosol] + crotonobetaine [periplasm] + H2O [cytosol] → ADP [cytosol] + crotonobetaine [cytosol] + H+ [cytosol] + phosphate [cytosol] | several | - | - | -
Cu2+ diffusion extracellular to periplasm | Cu2+ [extracellular space] ⇌ Cu2+ [periplasm] | several | - | - | -
Copper transport via ABC system, periplasmatic | ATP [cytosol] + Cu2+ [periplasm] + H2O [cytosol] → ADP [cytosol] + Cu2+ [cytosol] + H+ [cytosol] + phosphate [cytosol] | several | - | - | -
Copper export via ATPase, periplasmatic | ATP [cytosol] + Cu2+ [cytosol] + H2O [cytosol] → ADP [cytosol] + Cu2+ [periplasm] + H+ [cytosol] + phosphate [cytosol] | several | - | - | -
Cytidine diffusion extracellular to periplasm | Cytidine [extracellular space] ⇌ Cytidine [periplasm] | several | - | - | -
Cytidine Transport in via Proton Symport, Reversible, periplasmatic | Cytidine [periplasm] + H+ [periplasm] ⇌ Cytidine [cytosol] + H+ [cytosol] | several | - | - | -
diacetyl transport out via proton antiport, periplasmatic | Diacetyl [cytosol] + H+ [periplasm] → Diacetyl [periplasm] + H+ [cytosol] | several | - | - | -
Diacetyl diffusion extracellular to periplasm | Diacetyl [extracellular space] ⇌ Diacetyl [periplasm] | several | - | - | -
2-deoxyadenosine diffusion extracellular to periplasm | 2-deoxyadenosine [extracellular space] ⇌ 2-deoxyadenosine [periplasm] | several | - | - | -
deoxyadenosine transport in via proton symport reversible, periplasmatic | 2-deoxyadenosine [periplasm] + H+ [periplasm] ⇌ 2-deoxyadenosine [cytosol] + H+ [cytosol] | several | - | - | -
Deoxycytidine diffusion extracellular to periplasm | Deoxycytidine [extracellular space] ⇌ Deoxycytidine [periplasm] | several | - | - | -
deoxycytidine transport in via proton symport reversible, periplasmatic | Deoxycytidine [periplasm] + H+ [periplasm] ⇌ Deoxycytidine [cytosol] + H+ [cytosol] | several | - | - | -
Deoxyguanosine diffusion extracellular to periplasm | Deoxyguanosine [extracellular space] ⇌ Deoxyguanosine [periplasm] | several | - | - | -
deoxyguanosine transport in via proton symport, periplasmatic | Deoxyguanosine [periplasm] + H+ [periplasm] → Deoxyguanosine [cytosol] + H+ [cytosol] | several | - | - | -
Deoxyinosine diffusion extracellular to periplasm | Deoxyinosine [extracellular space] ⇌ Deoxyinosine [periplasm] | several | - | - | -
deoxyinosine transport in via proton symport, periplasmatic | Deoxyinosine [periplasm] + H+ [periplasm] → Deoxyinosine [cytosol] + H+ [cytosol] | several | - | - | -
Deoxyuridine diffusion extracellular to periplasm | Deoxyuridine [extracellular space] ⇌ Deoxyuridine [periplasm] | several | - | - | -
deoxyuridine transport in via proton symport, periplasmatic | Deoxyuridine [periplasm] + H+ [periplasm] → Deoxyuridine [cytosol] + H+ [cytosol] | several | - | - | -
Fe2+ diffusion extracellular to periplasm | Fe2+ [extracellular space] ⇌ Fe2+ [periplasm] | several | - | - | -
iron (II) transport via ABC system, periplasmatic | ATP [cytosol] + Fe2+ [periplasm] + H2O [cytosol] → ADP [cytosol] + Fe2+ [cytosol] + H+ [cytosol] + phosphate [cytosol] | several | - | - | -
Fe3+ diffusion extracellular to periplasm | Fe3+ [extracellular space] ⇌ Fe3+ [periplasm] | several | - | - | -
iron (III) transport via ABC system, periplasmatic | ATP [cytosol] + Fe3+ [periplasm] + H2O [cytosol] → ADP [cytosol] + Fe3+ [cytosol] + H+ [cytosol] + phosphate [cytosol] | several | 3.6.3.30 | - | -
Folate diffusion extracellular to periplasm | Folate [extracellular space] ⇌ Folate [periplasm] | several | - | - | -
Folate transport via ECF transporter, periplasmatic | ATP [cytosol] + Folate [periplasm] + H2O [cytosol] → ADP [cytosol] + Folate [cytosol] + H+ [cytosol] + phosphate [cytosol] | several | - | - | -
Formate diffusion extracellular to periplasm | Formate [extracellular space] ⇌ Formate [periplasm] | several | - | - | -
formate transport via diffusion, periplasmatic | Formate [periplasm] ⇌ Formate [cytosol] | several | - | - | -
Fumarate diffusion extracellular to periplasm | Fumarate [extracellular space] ⇌ Fumarate [periplasm] | several | - | - | -
fumarate irreversible transport via symport, periplasmatic | Fumarate [periplasm] + H+ [periplasm] → Fumarate [cytosol] + H+ [cytosol] | several | - | - | -
galactitol diffusion extracellular to periplasm | galactitol [extracellular space] ⇌ galactitol [periplasm] | several | - | - | -
Galactitol transport via PEP:Pyr PTS, periplasmatic | galactitol [periplasm] + Phosphoenolpyruvate [cytosol] → Galactitol 1-phosphate [cytosol] + Pyruvate [cytosol] | several | - | - | -
galacturonate transport in via proton symport, periplasmatic | D-Galacturonate [cytosol] + H+ [cytosol] ⇌ D-Galacturonate [periplasm] + H+ [periplasm] | several | - | - | -
D-Galacturonate diffusion extracellular to periplasm | D-Galacturonate [extracellular space] ⇌ D-Galacturonate [periplasm] | several | - | - | -
gamma-butyrobetaine diffusion extracellular to periplasm | gamma-butyrobetaine [extracellular space] ⇌ gamma-butyrobetaine [periplasm] | several | - | - | -
gbbtn[c] ABC transport, periplasmatic | ATP [cytosol] + gamma-butyrobetaine [periplasm] + H2O [cytosol] → ADP [cytosol] + gamma-butyrobetaine [cytosol] + H+ [cytosol] + phosphate [cytosol] | several | - | - | -
D-glucuronate diffusion extracellular to periplasm | D-glucuronate [extracellular space] ⇌ D-glucuronate [periplasm] | several | - | - | -
glucuronate transport in via proton symport, periplasmatic | D-glucuronate [periplasm] + H+ [periplasm] ⇌ D-glucuronate [cytosol] + H+ [cytosol] | several | - | - | -
D-glucose diffusion extracellular to periplasm | D-glucose [extracellular space] ⇌ D-glucose [periplasm] | several | - | - | -
D-glucose transport via ABC system, periplasmatic | ATP [cytosol] + D-glucose [periplasm] + H2O [cytosol] → ADP [cytosol] + D-glucose [cytosol] + H+ [cytosol] + phosphate [cytosol] | several | 3.6.3.17 | - | -
glycine betaine diffusion extracellular to periplasm | glycine betaine [extracellular space] ⇌ glycine betaine [periplasm] | several | - | - | -
Glycine betaine transport via ABC system, periplasmatic | ATP [cytosol] + glycine betaine [periplasm] + H2O [cytosol] → ADP [cytosol] + glycine betaine [cytosol] + H+ [cytosol] + phosphate [cytosol] | several | - | - | -
Guanosine diffusion extracellular to periplasm | Guanosine [extracellular space] ⇌ Guanosine [periplasm] | several | - | - | -
Guanosine Transport in via Proton Symport Reversible, periplasmatic | Guanosine [periplasm] + H+ [periplasm] ⇌ Guanosine [cytosol] + H+ [cytosol] | several | - | - | -
Oxidized glutathione diffusion extracellular to periplasm | Oxidized glutathione [extracellular space] ⇌ Oxidized glutathione [periplasm] | several | - | - | -
oxidized glutathione irreversible uniport, periplasmatic | Oxidized glutathione [periplasm] → Oxidized glutathione [cytosol] | several | - | - | -
Water diffusion extracellular to periplasm | H2O [extracellular space] ⇌ H2O [periplasm] | several | - | - | -
H2O Transport via Diffusion, periplasmatic | H2O [periplasm] ⇌ H2O [cytosol] | several | - | - | -
Hydrogen sulfide diffusion extracellular to periplasm | Hydrogen sulfide [extracellular space] ⇌ Hydrogen sulfide [periplasm] | several | - | - | -
h2s transport (diffusion), periplasmatic | Hydrogen sulfide [periplasm] ⇌ Hydrogen sulfide [cytosol] | several | - | - | -
Mercury (Hg+2) ABC transporter, periplasmatic | ATP [cytosol] + H2O [cytosol] + Hg2+ [cytosol] → ADP [cytosol] + H+ [cytosol] + Hg2+ [periplasm] + phosphate [cytosol] | several | - | - | -
Hg2+ diffusion extracellular to periplasm | Hg2+ [extracellular space] ⇌ Hg2+ [periplasm] | several | - | - | -
proton diffusion extracellular to periplasm | H+ [extracellular space] ⇌ H+ [periplasm] | several | - | - | -
L-isoleucine diffusion extracellular to periplasm | L-isoleucine [extracellular space] ⇌ L-isoleucine [periplasm] | several | - | - | -
L-isoleucine reversible transport via proton symport, periplasmatic | H+ [periplasm] + L-isoleucine [periplasm] ⇌ H+ [cytosol] + L-isoleucine [cytosol] | several | - | - | -
Indole diffusion extracellular to periplasm | Indole [extracellular space] ⇌ Indole [periplasm] | several | - | - | -
Indole transport via proton symport, reversible, periplasmatic | H+ [periplasm] + Indole [periplasm] ⇌ H+ [cytosol] + Indole [cytosol] | several | - | - | -
Inosine diffusion extracellular to periplasm | Inosine [extracellular space] ⇌ Inosine [periplasm] | several | - | - | -
Inosine Transport in via Proton Symport, Reversible, periplasmatic | H+ [periplasm] + Inosine [periplasm] ⇌ H+ [cytosol] + Inosine [cytosol] | several | - | - | -
D-lactate diffusion extracellular to periplasm | D-lactate [extracellular space] ⇌ D-lactate [periplasm] | several | - | - | -
D-Lactate Transport via Proton Symport, periplasmatic | H+ [periplasm] + D-lactate [periplasm] ⇌ H+ [cytosol] + D-lactate [cytosol] | several | - | - | -
L-lactate diffusion extracellular to periplasm | L-lactate [extracellular space] ⇌ L-lactate [periplasm] | several | - | - | -
L-Lactate Reversible Transport via Proton Symport, periplasmatic | H+ [periplasm] + L-lactate [periplasm] ⇌ H+ [cytosol] + L-lactate [cytosol] | several | - | - | -
L-leucine diffusion extracellular to periplasm | L-leucine [extracellular space] ⇌ L-leucine [periplasm] | several | - | - | -
L-leucine reversible transport via proton symport, periplasmatic | H+ [periplasm] + L-leucine [periplasm] ⇌ H+ [cytosol] + L-leucine [cytosol] | several | - | - | -
L-lysine diffusion extracellular to periplasm | L-lysine [extracellular space] ⇌ L-lysine [periplasm] | several | - | - | -
L-lysine transport out via proton antiport reversible, periplasmatic | H+ [periplasm] + L-lysine [cytosol] ⇌ H+ [cytosol] + L-lysine [periplasm] | several | - | - | -
magnesium diffusion extracellular to periplasm | magnesium [extracellular space] ⇌ magnesium [periplasm] | several | - | - | -
magnesium transport via ABC system, periplasmatic | ATP [cytosol] + H2O [cytosol] + magnesium [periplasm] → ADP [cytosol] + H+ [cytosol] + magnesium [cytosol] + phosphate [cytosol] | several | - | - | -
magnesium transport in/out via permease (no H+), periplasmatic | magnesium [cytosol] ⇌ magnesium [periplasm] | several | - | - | -
Mn2+ diffusion extracellular to periplasm | Mn2+ [extracellular space] ⇌ Mn2+ [periplasm] | several | - | - | -
manganese transport in via proton symport, periplasmatic | H+ [periplasm] + Mn2+ [periplasm] → H+ [cytosol] + Mn2+ [cytosol] | several | - | - | -
Menaquinone 7 diffusion extracellular to periplasm | Menaquinone 7 [extracellular space] ⇌ Menaquinone 7 [periplasm] | several | - | - | -
Menaquinone secretion (menaquinone 7), periplasmatic | Menaquinone 7 [periplasm] → Menaquinone 7 [cytosol] | several | - | - | -
Sodium diffusion extracellular to periplasm | Sodium [extracellular space] ⇌ Sodium [periplasm] | several | - | - | -
Nicotinic acid transport by proton symport reversible, periplasmatic | H+ [cytosol] + Nicotinate [cytosol] ⇌ H+ [periplasm] + Nicotinate [periplasm] | several | - | - | -
Nicotinate diffusion extracellular to periplasm | Nicotinate [extracellular space] ⇌ Nicotinate [periplasm] | several | - | - | -
Sodium Proton Antiporter (H:Na Is 1:1), periplasmatic | H+ [periplasm] + Sodium [cytosol] ⇌ H+ [cytosol] + Sodium [periplasm] | several | - | - | -
Transport of Ammonium ion, periplasmatic | Ammonium [periplasm] ⇌ Ammonium [cytosol] | several | - | - | -
Ammonium diffusion extracellular to periplasm | Ammonium [extracellular space] ⇌ Ammonium [periplasm] | several | - | - | -
O2 transport in via diffusion, periplasmatic | O2 [periplasm] → O2 [cytosol] | several | - | - | -
O2 diffusion extracellular to periplasm | O2 [extracellular space] ⇌ O2 [periplasm] | several | - | - | -
octadecanoate (n-C18:0) diffusion extracellular to periplasm | octadecanoate (n-C18:0) [extracellular space] ⇌ octadecanoate (n-C18:0) [periplasm] | several | - | - | -
Octadecanoate transport via proton symport, periplasmatic | H+ [periplasm] + octadecanoate (n-C18:0) [periplasm] → H+ [cytosol] + octadecanoate (n-C18:0) [cytosol] | several | - | - | -
Lead diffusion extracellular to periplasm | Lead [extracellular space] ⇌ Lead [periplasm] | several | - | - | -
Lead (Pb+2) ABC transporter, periplasmatic | ATP [cytosol] + H2O [cytosol] + Lead [cytosol] → ADP [cytosol] + H+ [cytosol] + Lead [periplasm] + phosphate [cytosol] | several | - | - | -
Protoheme diffusion extracellular to periplasm | Protoheme [extracellular space] ⇌ Protoheme [periplasm] | several | - | - | -
Heme transport via ABC system, periplasmatic | ATP [cytosol] + H2O [cytosol] + Protoheme [periplasm] → ADP [cytosol] + H+ [cytosol] + Protoheme [cytosol] + phosphate [cytosol] | several | - | - | -
phosphate transport via ABC system, periplasmatic | ATP [cytosol] + H2O [cytosol] + phosphate [periplasm] → ADP [cytosol] + H+ [cytosol] + 2 phosphate [cytosol] | several | - | - | -
PIt6b irreversible, periplasmatic | H+ [periplasm] + phosphate [periplasm] → H+ [cytosol] + phosphate [cytosol] | several | - | - | -
PIt7ir, periplasmatic | 3 Sodium [periplasm] + phosphate [periplasm] → 3 Sodium [cytosol] + phosphate [cytosol] | several | - | - | -
hydrogenphosphate diffusion extracellular to periplasm | phosphate [extracellular space] ⇌ phosphate [periplasm] | several | - | - | -
Diphosphate export via proton symport, periplasmatic | H+ [cytosol] + Diphosphate [cytosol] → H+ [periplasm] + Diphosphate [periplasm] | several | - | - | -
Diphosphate diffusion extracellular to periplasm | Diphosphate [extracellular space] ⇌ Diphosphate [periplasm] | several | - | - | -
L-proline diffusion extracellular to periplasm | L-proline [extracellular space] ⇌ L-proline [periplasm] | several | - | - | -
proline transporter, periplasmatic | Sodium [periplasm] + L-proline [periplasm] ⇌ Sodium [cytosol] + L-proline [cytosol] | several | - | - | -
Putrescine diffusion extracellular to periplasm | Putrescine [extracellular space] ⇌ Putrescine [periplasm] | several | - | - | -
Putrescine-ABC transport, periplasmatic | ATP [cytosol] + H2O [cytosol] + Putrescine [periplasm] → ADP [cytosol] + H+ [cytosol] + phosphate [cytosol] + Putrescine [cytosol] | several | 3.6.3.31 | - | -
Riboflavin diffusion extracellular to periplasm | Riboflavin [extracellular space] ⇌ Riboflavin [periplasm] | several | - | - | -
riboflavin transport in via proton symport reversible, periplasmatic | H+ [periplasm] + Riboflavin [periplasm] ⇌ H+ [cytosol] + Riboflavin [cytosol] | several | - | - | -
L-Rhamnose diffusion extracellular to periplasm | L-Rhamnose [extracellular space] ⇌ L-Rhamnose [periplasm] | several | - | - | -
L-rhamnose transport via proton symport, periplasmatic | H+ [periplasm] + L-Rhamnose [periplasm] ⇌ H+ [cytosol] + L-Rhamnose [cytosol] | several | - | - | -
L-serine diffusion extracellular to periplasm | L-serine [extracellular space] ⇌ L-serine [periplasm] | several | - | - | -
L-serine reversible transport via proton symport, periplasmatic | H+ [periplasm] + L-serine [periplasm] ⇌ H+ [cytosol] + L-serine [cytosol] | several | - | - | -
Siroheme diffusion extracellular to periplasm | Siroheme [extracellular space] ⇌ Siroheme [periplasm] | several | - | - | -
Siroheme transport via ABC system, periplasmatic | ATP [cytosol] + H2O [cytosol] + Siroheme [periplasm] → ADP [cytosol] + H+ [cytosol] + phosphate [cytosol] + Siroheme [cytosol] | several | - | - | -
sulfate diffusion extracellular to periplasm | sulfate [extracellular space] ⇌ sulfate [periplasm] | several | - | - | -
sulfate transport in via proton symport, periplasmatic | H+ [periplasm] + sulfate [periplasm] ⇌ H+ [cytosol] + sulfate [cytosol] | several | - | - | -
Spermidine diffusion extracellular to periplasm | Spermidine [extracellular space] ⇌ Spermidine [periplasm] | several | - | - | -
spermidine transport via ABC system, periplasmatic | ATP [cytosol] + H2O [cytosol] + Spermidine [periplasm] → ADP [cytosol] + H+ [cytosol] + phosphate [cytosol] + Spermidine [cytosol] | several | 3.6.3.31 | - | -
Succinate diffusion extracellular to periplasm | Succinate [extracellular space] ⇌ Succinate [periplasm] | several | - | - | -
succinate transport via proton symport, periplasmatic | H+ [periplasm] + Succinate [periplasm] ⇌ H+ [cytosol] + Succinate [cytosol] | several | - | - | -
L-threonine diffusion extracellular to periplasm | L-threonine [extracellular space] ⇌ L-threonine [periplasm] | several | - | - | -
L-threonine reversible transport via proton symport, periplasmatic | H+ [periplasm] + L-threonine [periplasm] ⇌ H+ [cytosol] + L-threonine [cytosol] | several | - | - | -
Thymidine diffusion extracellular to periplasm | Thymidine [extracellular space] ⇌ Thymidine [periplasm] | several | - | - | -
Thymidine Transport in via Proton Symport Reversible, periplasmatic | H+ [periplasm] + Thymidine [periplasm] ⇌ H+ [cytosol] + Thymidine [cytosol] | several | - | - | -
tetradecanoate (n-C14:0) diffusion extracellular to periplasm | tetradecanoate (n-C14:0) [extracellular space] ⇌ tetradecanoate (n-C14:0) [periplasm] | several | - | - | -
Tetradecanoate transport via proton symport, periplasmatic | H+ [periplasm] + tetradecanoate (n-C14:0) [periplasm] → H+ [cytosol] + tetradecanoate (n-C14:0) [cytosol] | several | - | - | -
L-tyrosine diffusion extracellular to periplasm | L-tyrosine [extracellular space] ⇌ L-tyrosine [periplasm] | several | - | - | -
L-tyrosine reversible transport via proton symport, periplasmatic | H+ [periplasm] + L-tyrosine [periplasm] ⇌ H+ [cytosol] + L-tyrosine [cytosol] | several | - | - | -
Uridine diffusion extracellular to periplasm | Uridine [extracellular space] ⇌ Uridine [periplasm] | several | - | - | -
Uridine Transport in via Proton Symport Reversible, periplasmatic | H+ [periplasm] + Uridine [periplasm] ⇌ H+ [cytosol] + Uridine [cytosol] | several | - | - | -
aldehydo-D-xylose diffusion extracellular to periplasm | aldehydo-D-xylose [extracellular space] ⇌ aldehydo-D-xylose [periplasm] | several | - | - | -
D-Xylose Reversible Transport, periplasmatic | aldehydo-D-xylose [periplasm] ⇌ aldehydo-D-xylose [cytosol] | several | - | - | -

Subsystem: Transport, periplasmatic